L-lysine biosynthesis via DAP pathway in Malaciobacter molluscorum LMG 25693

Class: Amino-acid biosynthesis. Proteins placed by automatic annotation (unreviewed entries).

Sub-pathway: (S)-tetrahydrodipicolinate from L-aspartate
Step 1 of 4: aspartate kinase (EC 2.7.2.4). Genes: CPU12_06585 (A0A2G1DI00), CPU12_01840 (A0A2G1DKI8)
  L-aspartate + ATP = 4-phospho-L-aspartate + ADP [RHEA:23776]
Step 2 of 4: aspartate-semialdehyde dehydrogenase (EC 1.2.1.11). Genes: asd (CPU12_03940, A0A2G1DJV1)
  L-aspartate 4-semialdehyde + phosphate + NADP(+) = 4-phospho-L-aspartate + NADPH + H(+) [RHEA:24284]
Step 3 of 4: 4-hydroxy-tetrahydrodipicolinate synthase (EC 4.3.3.7). Genes: dapA (CPU12_03575, A0A2G1DJZ0)
  L-aspartate 4-semialdehyde + pyruvate = (2S,4S)-4-hydroxy-2,3,4,5-tetrahydrodipicolinate + H2O + H(+) [RHEA:34171]
Step 4 of 4: 4-hydroxy-tetrahydrodipicolinate reductase (EC 1.17.1.8). Genes: dapB (CPU12_03530, A0A2G1DK92)
  (S)-2,3,4,5-tetrahydrodipicolinate + NADP(+) + H2O = (2S,4S)-4-hydroxy-2,3,4,5-tetrahydrodipicolinate + NADPH + H(+) [RHEA:35331]
  (S)-2,3,4,5-tetrahydrodipicolinate + NAD(+) + H2O = (2S,4S)-4-hydroxy-2,3,4,5-tetrahydrodipicolinate + NADH + H(+) [RHEA:35323]

Sub-pathway: LL-2,6-diaminopimelate from (S)-tetrahydrodipicolinate (succinylase route)
Step 3 of 3: succinyl-diaminopimelate desuccinylase (EC 3.5.1.18). Genes: CPU12_01465 (A0A2G1DMA6)
  N-succinyl-(2S,6S)-2,6-diaminopimelate + H2O = (2S,6S)-2,6-diaminopimelate + succinate [RHEA:22608]

Sub-pathway: DL-2,6-diaminopimelate from LL-2,6-diaminopimelate
Step 1 of 1: diaminopimelate epimerase (EC 5.1.1.7). Genes: dapF (CPU12_13075, A0A2G1DEI5)
  (2S,6S)-2,6-diaminopimelate = meso-2,6-diaminopimelate [RHEA:15393]

Sub-pathway: L-lysine from DL-2,6-diaminopimelate
Step 1 of 1: diaminopimelate decarboxylase (EC 4.1.1.20). Genes: lysA (CPU12_11985, A0A2G1DFA4)
  meso-2,6-diaminopimelate + H(+) = L-lysine + CO2 [RHEA:15101]

Not placed at a step:
Other members. Genes: CPU12_00660 (A0A2G1DLH3)
